Lipoprotein biosynthesis (diacylglyceryl transfer) in Oceanihabitans sediminis

Class: Protein modification. Proteins placed by automatic annotation (unreviewed entries).

Member: phosphatidylglycerol--prolipoprotein diacylglyceryl transferase (EC 2.5.1.145). Genes: lgt (DU428_09680, A0A368P420), lgt (DU428_11670, A0A368P456)
  L-cysteinyl-[prolipoprotein] + a 1,2-diacyl-sn-glycero-3-phospho-(1'-sn-glycerol) = an S-1,2-diacyl-sn-glyceryl-L-cysteinyl-[prolipoprotein] + sn-glycerol 1-phosphate + H(+) [RHEA:56712]
